A KEGG organism pathway
Organism: Hoyosella subflava (Prokaryotes > Bacteria > Actinomycetota > Hoyosella)
Projected from a reference pathway through KEGG orthologs, so not all of it need apply to this organism.

Reactions:
  Long-chain acyl-CoA + Primary alcohol => Wax ester. Long-chain acyl-CoA + Long-chain alcohol <=> CoA + Wax ester (R13459, EC 2.3.1.75). Catalysed by wax synthase / diacylglycerol O-acyltransferase: AS9A_0241, AS9A_0458, AS9A_0787, AS9A_0903, AS9A_1100, atfA2 (AS9A_2213), AS9A_2228, AS9A_2262, AS9A_2342, AS9A_2381, AS9A_2689, AS9A_2726, AS9A_2921, AS9A_2950, AS9A_3785, AS9A_4174.
  Long-chain acyl-CoA => Long-chain alcohol. Long-chain acyl-CoA + 2 NADPH + 2 H+ <=> Long-chain alcohol + 2 NADP+ + CoA (R10104, EC 1.2.1.84). Catalysed by alcohol-forming fatty acyl-CoA reductase: AS9A_4488.

The pathway described above: Cutin, suberine and wax biosynthesis - Hoyosella subflava
KEGG pathway asd00073
Class: Metabolism > Lipid metabolism
